S-adenosylmethioninamine biosynthesis in Desulfosporosinus acididurans

Class: Amine and polyamine biosynthesis. Proteins placed by automatic annotation (unreviewed entries).

Sub-pathway: S-adenosylmethioninamine from S-adenosyl-L-methionine
Step 1 of 1: adenosylmethionine decarboxylase (EC 4.1.1.50). Genes: speH (DEAC_c15150, A0A0J1FU65)
  S-adenosyl-L-methionine + H(+) = S-adenosyl 3-(methylsulfanyl)propylamine + CO2 [RHEA:15981]
